Isoleucine, leucine, valine biosynthesis in Geovibrio thiophilus DSM 11263

Genome GCF_004087915.1 (Deferribacterota); 10 of 11 orthologous groups present.

- IlvA, Threonine deaminase (COG1171; EC 4.3.1.19): EP073_RS01505 (WP_128465410.1, 398 aa)
- IlvB, Acetolactate synthase large subunit (COG0028; EC 2.2.1.6): EP073_RS02730 (WP_128465636.1, 563 aa)
- IlvH, Acetolactate synthase small subunit (COG0440; EC 2.2.1.6): EP073_RS02735 (WP_128465637.1, 164 aa)
- IlvC, Ketol-acid reductoisomerase (COG0059; EC 1.1.1.86): EP073_RS02740 (WP_128465638.1, 338 aa)
- IlvD, Dihydroxyacid dehydratase (COG0129; EC 4.2.1.9): EP073_RS02725 (WP_128465635.1, 551 aa)
- LeuA, Isopropylmalate synthase (COG0119; EC 2.3.3.13): EP073_RS02755 (WP_128465641.1, 517 aa), EP073_RS06030 (WP_128466266.1, 372 aa), EP073_RS08220 (WP_128466670.1, 528 aa)
- LeuC, 3-isopropylmalate dehydratase large subunit (COG0065; EC 4.2.1.33): EP073_RS00230 (WP_128465168.1, 464 aa)
- LeuD, 3-isopropylmalate dehydratase small subunit (COG0066; EC 4.2.1.33): EP073_RS00225 (WP_128465167.1, 199 aa)
- IlvE, Branched-chain amino acid aminotransferase (COG0115; EC 2.6.1.42): EP073_RS02025 (WP_128465502.1, 361 aa), EP073_RS10520 (WP_128467109.1, 253 aa)
- AspB, Alanine aminotransferase (COG0436; EC 2.6.1.2): EP073_RS01000 (WP_128465315.1, 436 aa), EP073_RS01710 (WP_128465445.1, 409 aa), EP073_RS06940 (WP_128466429.1, 426 aa), EP073_RS13795 (WP_128467736.1, 435 aa)
Not found in this genome: TyrB (COG1448)
